Nucleocytoplasmic transport - Podarcis raffonei (Aeolian wall lizard)
KEGG pathway praf03013
Organism: Podarcis raffonei (Aeolian wall lizard) (Eukaryotes > Animals > Reptiles > Squamata)
Genes are placed on KEGG's reference pathway by orthology. The organism may not use every step.
Class: Genetic Information Processing > Translation

## Genes
- EEF1A1 (128410257): elongation factor 1-alpha 1 [K03231]
- EEF1A2 (128416578): elongation factor 1-alpha 2 [K03231]
- 128418783: elongation factor 1-alpha 1-like [K03231]
- SENP2 (128414456): sentrin-specific protease 2 isoform X1 [K03345; EC 3.4.22.68]
- NMD3 (128414725): 60S ribosomal export protein NMD3 [K07562]
- RAN (128403863): GTP-binding nuclear protein Ran [K07936]
- TPR (128415338): nucleoprotein TPR [K09291]
- UBE2I (128401692): ubiquitin-conjugating enzyme E2 I [K10577]
- SUMO1 (128400238): small ubiquitin-related modifier [K12160]
- SUMO2 (128407473): small ubiquitin-related modifier [K12160]
- 128414476: small ubiquitin-related modifier [K12160]
- 128411829: E3 SUMO-protein ligase RanBP2 [K12172; EC 2.3.2.-]
- DDX39B (128409087): ATP-dependent RNA helicase UAP56/SUB2 [K12812; EC 5.6.2.7]
- ACIN1 (128400822): apoptotic chromatin condensation inducer in the nucleus [K12875]
- RBM8A (128403418): RNA-binding protein 8A [K12876]
- MAGOH (128415751): protein mago nashi homolog [K12877]
- THOC1 (128417569): THO complex subunit 1 [K12878]
- THOC2 (128406173): THO complex subunit 2 [K12879]
- 128418411: THO complex subunit 2 [K12879]
- THOC3 (128408040): THO complex subunit 3 [K12880]
- 128410347: THO complex subunit 3 [K12880]
- ALYREF (128407374): THO complex subunit 4 [K12881]
- NCBP1 (128404746): nuclear cap-binding protein subunit 1 [K12882]
- EIF4A3 (128411313): ATP-dependent RNA helicase [K13025; EC 5.6.2.7]
- PNN (128409398): pinin [K13114]
- SRRM1 (128418751): serine/arginine repetitive matrix protein 1 [K13171]
- THOC5 (128404150): THO complex subunit 5 [K13174]
- THOC6 (128400889): THO complex subunit 6 [K13175]
- THOC7 (128408501): THO complex subunit 7 [K13176]
- SEC13 (128408419): protein transport protein SEC13 [K14004]
- NXF1 (128403301): nuclear RNA export factor [K14284]
- NXT2 (128407031): NTF2-related export protein 1/2 [K14285]
- 128408351: NTF2-related export protein 1/2 [K14285]
- XPOT (128421889): exportin-T [K14288]
- XPO5 (128410962): exportin-5 [K14289]
- XPO1 (128411388): exportin-1 [K14290]
- PHAX (128423177): phosphorylated adapter RNA export protein [K14291]
- KPNB1 (128399553): importin subunit beta-1 [K14293]
- PYM1 (128407202): partner of Y14 and mago [K14294]
- NUP50 (128413536): nuclear pore complex protein Nup50 [K14295]
- NUP153 (128417761): nuclear pore complex protein Nup153 [K14296]
- NUP98 (128412013): nuclear pore complex protein Nup98-Nup96 [K14297]
- RAE1 (128416494): mRNA export factor [K14298]
- SEH1L (128417641): nucleoporin SEH1 [K14299]
- NUP133 (128410800): nuclear pore complex protein Nup133 [K14300]
- NUP107 (128422089): nuclear pore complex protein Nup107 [K14301]
- NUP37 (128422214): nuclear pore complex protein Nup37 [K14302]
- NUP160 (128419550): nuclear pore complex protein Nup160 [K14303]
- NUP85 (128407476): nuclear pore complex protein Nup85 [K14304]
- NUP43 (128410647): nuclear pore complex protein Nup43 [K14305]
- 128409231: nuclear pore complex protein Nup62 [K14306]
- NUP58 (128412678): nucleoporin p58/p45 [K14307]
- NUP54 (128421499): nuclear pore complex protein Nup54 [K14308]
- NUP93 (128418981): nuclear pore complex protein Nup93 [K14309]
- NUP205 (128422611): nuclear pore complex protein Nup205 [K14310]
- NUP188 (128406200): nuclear pore complex protein Nup188 [K14311]
- NUP155 (128423102): nuclear pore complex protein Nup155 [K14312]
- NUP35 (128423772): nuclear pore complex protein Nup53 [K14313]
- NUP210L (128403679): nuclear pore complex protein Nup210 [K14314]
- NUP210 (128408267): nuclear pore complex protein Nup210 [K14314]
- NDC1 (128415742): nucleoporin NDC1 [K14315]
- 128402767: nuclear pore complex protein Nup121 [K14316]
- NUP214 (128406209): nuclear pore complex protein Nup214 [K14317]
- NUP88 (128403207): nuclear pore complex protein Nup88 [K14318]
- RANGAP1 (128422581): Ran GTPase-activating protein 1 [K14319]
- AAAS (128406733): aladin [K14320]
- NUP42 (128398531): nucleoporin-like protein 2 [K14321]
- CASC3 (128400785): protein CASC3 [K14323]
- SAP18 (128412658): histone deacetylase complex subunit SAP18 [K14324]
- RNPS1 (128401547): RNA-binding protein with serine-rich domain 1 [K14325]
- UPF1 (128405887): regulator of nonsense transcripts 1 [K14326; EC 5.6.2.5, 5.6.2.3]
- UPF2 (128422622): regulator of nonsense transcripts 2 [K14327]
- UPF3B (128406849): regulator of nonsense transcripts 3 [K14328]
- UPF3A (128411839): regulator of nonsense transcripts 3 [K14328]
- KPNA5 (128410471): importin subunit alpha-6/7 [K15042]
- KPNA6 (128418924): importin subunit alpha-6/7 [K15042]
- KPNA7 (128401857): importin subunit alpha-1/8 [K15043]
- KPNA2 (128407228): importin subunit alpha-1/8 [K15043]
- TNPO3 (128421662): transportin-3 [K15436]
- CSE1L (128416440): exportin-2 (importin alpha re-exporter) [K18423]
- XPO7 (128419995): exportin-7 [K18460]
- 128419602: ATP-dependent RNA helicase DDX19/DBP5 [K18655; EC 5.6.2.7]
- GLE1 (128406564): nucleoporin GLE1 [K18723]
- TNPO2 (128407706): transportin-2 [K18727]
- TNPO1 (128423027): transportin-1 [K18752]
- IPO8 (128421874): importin-8 [K18755]
- IPO4 (128400536): importin-4 [K20221]
- IPO5 (128411921): importin-5 [K20222]
- IPO7 (128415365): importin-7 [K20223]
- IPO9 (128416270): importin-9 [K20224]
- TMEM33 (128420843): transmembrane protein 33 [K20724]
- KPNA3 (128409826): importin subunit alpha-4/3 [K23583]
- KPNA4 (128414718): importin subunit alpha-4/3 [K23583]
- KPNA1 (128404626): importin subunit alpha-5 [K23940]
- AHCTF1 (128410899): protein ELYS [K25129]
- IPO11 (128423447): importin-11 [K25201]
- XPO4 (128412652): exportin-4 [K25203]
- XPO6 (128401822): exportin-6 [K25204]
